A KEGG organism pathway
Organism: Parvimonas parva (Prokaryotes > Bacteria > other Bacillota > Parvimonas)
Projected from a reference pathway through KEGG orthologs, so not all of it need apply to this organism.
Only part of this genome's gene assignments is listed here.

## Reactions
sn-Glycerol 3-phosphate => 1-Acyl-sn-glycerol 3-phosphate. Acyl phosphate + sn-Glycerol 3-phosphate <=> 1-Acyl-sn-glycerol 3-phosphate + Orthophosphate (R12241, EC 2.3.1.275). Catalysed by acyl phosphate:glycerol-3-phosphate acyltransferase: plsY (GAI15033_04220).
CDP-diacylglycerol => Phosphatidylglycerophosphate. CDP-diacylglycerol + sn-Glycerol 3-phosphate <=> CMP + Phosphatidylglycerophosphate (R01801, EC 2.7.8.5). Catalysed by CDP-diacylglycerol---glycerol-3-phosphate 3-phosphatidyltransferase: pgsA (GAI15033_07680).
Phosphatidylglycerol => Cardiolipin. 2 Phosphatidylglycerol <=> Cardiolipin + Glycerol (R07390, EC 2.7.8.-). Catalysed by cardiolipin synthase A/B: cls (GAI15033_11150).

Name of this pathway: Glycerophospholipid metabolism - Parvimonas parva
KEGG pathway ppag00564
Class: Metabolism > Lipid metabolism
